Glycolysis in Nanosynbacter lyticus

Class: Carbohydrate degradation. Proteins placed by automatic annotation (unreviewed entries).

Sub-pathway: D-glyceraldehyde 3-phosphate from glycerone phosphate
Step 1 of 1: triose-phosphate isomerase (EC 5.3.1.1). Genes: tpiA (TM7x_02890, A0A6S4GQG7)
  D-glyceraldehyde 3-phosphate = dihydroxyacetone phosphate [RHEA:18585]

Sub-pathway: pyruvate from D-glyceraldehyde 3-phosphate
Step 2 of 5: phosphoglycerate kinase (EC 2.7.2.3). Genes: pgk (TM7x_02895, A0A6S4GQW4)
  (2R)-3-phosphoglycerate + ATP = (2R)-3-phospho-glyceroyl phosphate + ADP [RHEA:14801]
Step 3 of 5: phosphoglycerate mutase (2,3-diphosphoglycerate-dependent) (EC 5.4.2.11); phosphoglycerate mutase (2,3-diphosphoglycerate-independent) (EC 5.4.2.12). Genes: TM7x_03065 (A0A6S4GQD3)
  (2R)-2-phosphoglycerate = (2R)-3-phosphoglycerate [RHEA:15901]
Step 4 of 5: phosphopyruvate hydratase (EC 4.2.1.11). Genes: eno (TM7x_01645, A0A6S4GQQ2)
  (2R)-2-phosphoglycerate = phosphoenolpyruvate + H2O [RHEA:10164]
Step 5 of 5: pyruvate kinase (EC 2.7.1.40). Genes: TM7x_02900 (A0A6S4GUK7)
  pyruvate + ATP = phosphoenolpyruvate + ADP + H(+) [RHEA:18157]
